Fatty Acid Degradation in Roseinatronobacter thiooxidans ALG1
Subsystem of EMBL GEMs Roseinatronobacter thiooxidans ALG1, a genome-scale metabolic model of Roseinatronobacter thiooxidans ALG1. It holds 3 reactions and 5 genes.
The model file names no subsystems; reactions are grouped by the subsystem or pathway that their identifiers have in BiGG, VMH, KEGG or MetaCyc, so a group may be only a fragment of its pathway.

- Crotonoyl-CoA + H+ + NADH -> Butanoyl-CoA + NAD+ in the cytosol. Acyl-CoA dehydrogenase (butanoyl-CoA) (EC 1.3.99.2), encoded by WP_071468548.1 or WP_071470260.1.
- H+ + Trans-Hex-2-enoyl-CoA + NADH -> Hexanoyl-CoA (n-C6:0CoA) + NAD+ in the cytosol. Acyl-CoA dehydrogenase (hexanoyl-CoA) (EC 1.3.1.44), encoded by WP_071468067.1 or WP_071468548.1 or WP_071470260.1.
- ATP + CoA + Tetradecanoate (n-C14:0) -> AMP + Diphosphate + Tetradecanoyl-CoA (n-C14:0CoA) in the cytosol. Fatty acid  CoA ligase  tetradecanoate, encoded by WP_071469525.1 or WP_071470013.1.